Reactions with no subsystem in Coprococcus sp HPP0074
Subsystem of AGORA2 Coprococcus sp HPP0074, a genome-scale metabolic model of Coprococcus sp HPP0074, version 2.01. It holds 12 reactions and 10 genes.

1. ATP synthase (four protons for one ATP), EC 3.6.3.14
   ADP [cytosol] + 4 H+ [extracellular space] + phosphate [cytosol] -> ATP [cytosol] + H2O [cytosol] + 3 H+ [cytosol]
   Genes: unknown gene and HMPREF1215_RS11025 and HMPREF1215_RS11020 and HMPREF1215_RS11035 and unknown gene and HMPREF1215_RS11030 and unknown genes and HMPREF1215_RS11015
   MetaNetX MNXR81785

2. cytochrome oxidase bd (ubiquinol-8: 2 protons), EC 1.10.3.14
   2 H+ [cytosol] + 0.5 O2 [cytosol] + Ubiquinol-8 [cytosol] -> H2O [cytosol] + 2 H+ [extracellular space] + Ubiquinone-8 [cytosol]
   Genes: HMPREF1215_RS12385 and unknown genes
   MetaNetX MNXR55178

3. NADH dehydrogenase (ubiquinone-8 ), EC 1.6.5.3
   H+ + NADH + Ubiquinone-8 -> NAD+ + Ubiquinol-8  (cytosol)
   Genes: HMPREF1215_RS07880
   MetaNetX MNXR83430

4. nitrite Reductase (NADH), EC 1.7.1.15
   5 H+ + 3 NADH + Nitrite -> 2 H2O + 3 NAD+ + Ammonium  (cytosol)
   Genes: HMPREF1215_RS06680 or HMPREF1215_RS06685
   MetaNetX MNXR83471

5. Nitrite reductase (NADP), EC 1.7.1.4
   5 H+ + 3 NADPH + Nitrite -> 2 H2O + 3 NADP+ + Ammonium  (cytosol)
   Genes: HMPREF1215_RS06680 or HMPREF1215_RS06685
   MetaNetX MNXR83472

6. Dimethyl sulfoxide reductase (Menaquinol 8), EC 1.8.5.3
   Dimethyl sulfoxide + Menaquinol 8 -> Dimethyl sulfide + H2O + Menaquinone 8  (cytosol)
   Genes: HMPREF1215_RS14335 and unknown genes
   MetaNetX MNXR26703

7. NADH dehydrogenase (menaquinone-8 & 0 protons), EC 1.6.5.3
   H+ + Menaquinone 8 + NADH -> Menaquinol 8 + NAD+  (cytosol)
   Genes: HMPREF1215_RS07880
   MetaNetX MNXR83428

8. Trimethylamine N-oxide reductase (menaquinol 8), EC 1.6.6.9
   H+ + Menaquinol 8 + Trimethylamine N-oxide -> H2O + Menaquinone 8 + trimethylamine  (cytosol)
   Genes: HMPREF1215_RS14335 and unknown genes
   MetaNetX MNXR26708

9. bio1
   0.0030965 10-Formyltetrahydrofolate + 0.0030965 2-Demethylmenaquinone 8 + 0.0030965 5-Methyltetrahydrofolate + 0.0030965 acyl carrier protein + 0.025011 Peptidoglycan polymer (n subunits) + 0.0030965 Adenosylcobalamin + 0.42793 L-alanine + 0.0030965 S-Adenosyl-L-methionine + 0.2467 L-arginine + 0.20083 L-asparagine + 0.20083 L-aspartate + 40.1102 ATP + 0.0030965 calcium(2+) + 0.0030965 Chloride + 0.010648 cardiolipin (tetraoctadecanoyl, n-C18:0) + 0.010648 cardiolipin (14-methyl-hexadecanoyl, anteiso-C17) + 0.010648 cardiolipin (15-methyl-hexadecanoyl, iso-C17) + 0.0030965 CoA + 0.0030965 Co2+ + 0.084104 CTP + 0.0030965 Cu2+ + 0.076147 L-cysteine + 0.01881 dATP + 0.013234 dCTP + 0.013234 dGTP + DNA replication + 0.01881 dTTP + 0.0030965 FAD + 0.0030965 Fe2+ + 0.0030965 Fe3+ + 0.21909 L-glutamine + 0.21909 L-glutamate + 0.50987 Glycine + 0.001806 glycerol teichoic acid (n=45), linked, unsubstituted + 0.001806 glycerol teichoic acid (n=45), linked, D-ala substituted + 0.001806 glycerol teichoic acid (n=45), linked, glucose substituted + 0.0030965 Reduced glutathione + 0.13541 GTP + 35.5403 H2O + 0.079264 L-histidine + 0.2418 L-isoleucine + 0.0030965 potassium + 0.37539 L-leucine + 0.28544 L-lysine + 0.1278 L-methionine + 0.0030965 magnesium + 0.0030965 Mn2+ + 0.0030965 Menaquinone 8 + 0.0030965 NAD+ + 0.0030965 NADP+ + 0.010648 phosphatidylethanolamine (dioctadecanoyl, n-C18:0) + 0.010648 Phosphatidylethanolamine (14-methyl-hexadecanoyl, anteiso-C17) + 0.010648 Phosphatidylethanolamine (15-methyl-hexadecanoyl, iso-C17) + 0.010648 Phosphatidylglycerol (dioctadecanoyl, n-C18:0) + 0.010648 Phosphatidylglycerol (14-methyl-hexadecanoyl, anteiso-C17) + 0.010648 Phosphatidylglycerol (15-methyl-hexadecanoyl, iso-C17) + 0.15452 L-phenylalanine + 0.0030965 Protoheme + 0.18435 L-proline + Protein biosynthesis + 0.0030965 Putrescine + 0.0030965 Pyridoxal 5-phosphate + 0.0030965 Ubiquinone-8 + 0.0030965 Riboflavin + RNA transcription + 0.17946 L-serine + 0.0030965 Siroheme + 0.0030965 sulfate + 0.0030965 Spermidine + 0.001885 minor teichoic acid (acetylgalactosamine glucose phosphate, n=30) + 0.0030965 5,6,7,8-Tetrahydrofolate + 0.0030965 Thiamine diphosphate + 0.21107 L-threonine + 0.047202 L-tryptophan + 0.12068 L-tyrosine + 0.025011 Undecaprenyl diphosphate + 0.090832 UTP + 0.35223 L-valine + 0.0030965 Zinc -> 0.025011 Peptidoglycan polymer (n-1 subunits) + 40 ADP + 0.0030965 apoprotein + Produced biomass + 0.0030965 Cobinamide + 0.0030965 5,6-Dimethylbenzimidazole + 40 H+ + 39.9969 phosphate + 0.48461 Diphosphate  (cytosol)

10. Dimethyl sulfoxide reductase (Demethylmenaquinol 8), EC 1.8.5.3
   2-Demethylmenaquinol 8 + Dimethyl sulfoxide -> 2-Demethylmenaquinone 8 + Dimethyl sulfide + H2O  (cytosol)
   Genes: unknown gene and HMPREF1215_RS14335 and unknown gene
   MetaNetX MNXR26772

11. NADH dehydrogenase (demethylmenaquinone-8 & 0 protons), EC 1.6.5.3
   2-Demethylmenaquinone 8 + H+ + NADH -> 2-Demethylmenaquinol 8 + NAD+  (cytosol)
   Genes: HMPREF1215_RS07880
   MetaNetX MNXR26765

12. Trimethylamine N-oxide reductase (demethylmenaquinol 8), EC 1.6.6.9
   2-Demethylmenaquinol 8 + H+ + Trimethylamine N-oxide -> 2-Demethylmenaquinone 8 + H2O + trimethylamine  (cytosol)
   Genes: HMPREF1215_RS14335 and unknown genes
   MetaNetX MNXR26771

Genes: HMPREF1215_RS11025, HMPREF1215_RS11020, HMPREF1215_RS11035, HMPREF1215_RS11030, HMPREF1215_RS11015, HMPREF1215_RS12385, HMPREF1215_RS14335, HMPREF1215_RS07880, HMPREF1215_RS06680, HMPREF1215_RS06685